A KEGG organism pathway
Organism: Atopobium sp. oral taxon 416 (Prokaryotes > Bacteria > Actinomycetota > Atopobium)
Projected from a reference pathway through KEGG orthologs, so not all of it need apply to this organism.

## Reaction sequence 1
(1) L-Glutamate => L-Glutamyl 5-phosphate. ATP + L-Glutamate <=> ADP + L-Glutamyl 5-phosphate (R00239, EC 2.7.2.11). Catalysed by glutamate 5-kinase: proB (J4859_09530).
(2) L-Glutamyl 5-phosphate => L-Glutamate 5-semialdehyde. L-Glutamate 5-semialdehyde + Orthophosphate + NADP+ <=> L-Glutamyl 5-phosphate + NADPH + H+ (R03313, EC 1.2.1.41). Catalysed by glutamate-5-semialdehyde dehydrogenase: J4859_02925.
(3) L-Glutamate 5-semialdehyde <=> (S)-1-Pyrroline-5-carboxylate. L-Glutamate 5-semialdehyde <=> (S)-1-Pyrroline-5-carboxylate + H2O (R03314). Non-enzymatic.
(4) (S)-1-Pyrroline-5-carboxylate <=> L-Proline. L-Proline + NADP+ <=> (S)-1-Pyrroline-5-carboxylate + NADPH + H+ (R01251, EC 1.5.1.2). Catalysed by pyrroline-5-carboxylate reductase: proC (J4859_02895).

## Further reactions
N4-Acetylaminobutanal => 4-Acetamidobutanoate. N4-Acetylaminobutanal + NAD+ + H2O <=> 4-Acetamidobutanoate + NADH + H+ (R05050, EC 1.2.1.3). Catalysed by aldehyde dehydrogenase (NAD+): J4859_04185.
(S)-1-Pyrroline-5-carboxylate <=> L-Proline. L-Proline + NAD+ <=> (S)-1-Pyrroline-5-carboxylate + NADH + H+ (R01248, EC 1.5.1.2). Catalysed by pyrroline-5-carboxylate reductase: proC.
4-Aminobutyraldehyde => 4-Aminobutanoate. 4-Aminobutyraldehyde + NADP+ + H2O <=> 4-Aminobutanoate + NADPH + H+ (R01986, EC 1.2.1.3). Catalysed by aldehyde dehydrogenase (NAD+): J4859_04185.
4-Aminobutyraldehyde => 4-Aminobutanoate. 4-Aminobutyraldehyde + NAD+ + H2O <=> 4-Aminobutanoate + NADH + H+ (R02549, EC 1.2.1.3). Catalysed by aldehyde dehydrogenase (NAD+): J4859_04185.
L-1-Pyrroline-3-hydroxy-5-carboxylate => Hydroxyproline. Hydroxyproline + NAD+ <=> L-1-Pyrroline-3-hydroxy-5-carboxylate + NADH + H+ (R03291, EC 1.5.1.2). Catalysed by pyrroline-5-carboxylate reductase: proC.
L-1-Pyrroline-3-hydroxy-5-carboxylate => Hydroxyproline. Hydroxyproline + NADP+ <=> L-1-Pyrroline-3-hydroxy-5-carboxylate + NADPH + H+ (R03293, EC 1.5.1.2). Catalysed by pyrroline-5-carboxylate reductase: proC.
L-erythro-4-Hydroxyglutamate => (4R)-4-Hydroxy-2-oxoglutarate. L-erythro-4-Hydroxyglutamate + 2-Oxoglutarate <=> (4R)-4-Hydroxy-2-oxoglutarate + L-Glutamate (R05052, EC 2.6.1.1). Catalysed by aspartate aminotransferase: J4859_15050.
Peptide => L-Proline. Peptide + H2O <=> L-Proline + Peptide (R00135, EC 3.4.11.5). Catalysed by proline iminopeptidase: J4859_10445.

Name of this pathway: Arginine and proline metabolism - Atopobium sp. oral taxon 416
KEGG pathway atb00330
Class: Metabolism > Amino acid metabolism

## Modules complete in this genome
Proline biosynthesis, glutamate => proline (M00015)
